Organism: Pseudocercospora musae. Proteins placed by automatic annotation (unreviewed entries).

Other members. Genes: AC579_3218 (A0A139IRY0)

Pathway: D-xylose degradation (carbohydrate metabolism) in Pseudocercospora musae.
